Organism: Escherichia coli Nissle 1917
Source: ECOL316435-WGSCyc 22.0 (computationally predicted pathway/genome database)

Reactions in order:
1. coenzyme A + propanoate + ATP => propanoyl-CoA + diphosphate + AMP (EC 6.2.1.17)
   enzyme: Propionate--CoA ligase, encoded by GNBM-3537
2. oxaloacetate + H2O + propanoyl-CoA => H+ + (2S,3S)-2-methylcitrate + coenzyme A (EC 2.3.3.5)
   enzyme: 2-methylcitrate synthase, encoded by GNBM-3535
3. (2S,3S)-2-methylcitrate => cis-2-methylaconitate + H2O (EC 4.2.1.79)
   enzyme: 2-methylcitrate dehydratase, encoded by GNBM-3536
4. cis-2-methylaconitate + H2O => (2R,3S)-2-methylisocitrate (EC 4.2.1.99)
   enzyme: Aconitate hydratase 2, encoded by GNBM-3740
5. (2R,3S)-2-methylisocitrate => succinate + pyruvate (EC 4.1.3.30)
   enzyme: Methylisocitrate lyase, encoded by GNBM-3534

Genes (5): GNBM-3537, GNBM-3535, GNBM-3536, GNBM-3740, GNBM-3534

The pathway described above is: 2-methylcitrate cycle I

Identifier: PWY0-42
Pathway class: 2-Methylcitrate Cycle
Evidence: computational
